FAD biosynthesis in Methylobacterium radiodurans

Class: Cofactor biosynthesis. Proteins placed by automatic annotation (unreviewed entries).

Sub-pathway: FAD from FMN
Step 1 of 1: FAD synthase (EC 2.7.7.2); riboflavin kinase (EC 2.7.1.26). Genes: DK427_02820 (A0A2U8VM98)
  FMN + ATP + H(+) = FAD + diphosphate [RHEA:17237]
  riboflavin + ATP = FMN + ADP + H(+) [RHEA:14357]
